Clusters of the STRING functional association network
Organism: Chlorobaculum tepidum

succinate-CoA ligase activity, and Butanoate metabolism: sucD (succinyl-CoA synthetase, alpha subunit); sucC (succinyl-CoA synthetase, beta subunit); CT2040 (Succinate/fumarate oxidoreductase, putative); CT2041 (Succinate/fumarate oxidoreductase, iron-sulfur protein, putative); CT2042 (Succinate/fumarate oxidoreductase, flavoprotein subunit)
acetyl-CoA carboxylase complex, and 2-isopropylmalate synthase activity: accB (acetyl-CoA carboxylase, biotin carboxyl carrier protein); accA (acetyl-CoA carboxylase, carboxyl transferase subunit alpha); leuA-1 (2-isopropylmalate synthase); accD (acetyl-CoA carboxylase, carboxyl transferase subunit beta); acs (acetyl-CoA synthetase); leuA-2 (2-isopropylmalate synthase)
Mixed, incl. Glycine catabolic process, and Dihydrolipoyl dehydrogenase activity: glmS (Glucosamine--fructose-6-phosphate aminotransferase); CT0251 (UDP-N-acetylglucosamine pyrophosphorylase, putative); gltD-2 (Glutamate synthase, small subunit); lpd-1 (Dihydrolipoamide dehydrogenase); prsA (Ribose-phosphate pyrophosphokinase); glnA (Glutamine synthetase); gcvP1 (Glycine cleavage system P protein, subunit 1); gcvH (Glycine cleavage system H protein); gcvT (Glycine cleavage system T protein); lpd-2 (Dihydrolipoamide dehydrogenase); gdhA (Glutamate dehydrogenase); gcvP2 (Glycine cleavage system P protein, subunit 2)
Glycine catabolic process: lpd-1 (Dihydrolipoamide dehydrogenase); gcvP1 (Glycine cleavage system P protein, subunit 1); gcvH (Glycine cleavage system H protein); gcvT (Glycine cleavage system T protein); gcvP2 (Glycine cleavage system P protein, subunit 2)
Pentose phosphate pathway, and Glycolysis / Gluconeogenesis: tal (Transaldolase); eno-2 (Enolase); pfk-2 (Phosphofructokinase); fbp (Fructose-1,6-bisphosphatase); gpm (Phosphoglycerate mutase); CT0804 (Transketolase, C-terminal subunit); CT0963 (Transketolase, N-terminal subunit); pgi (Glucose-6-phosphate isomerase); rpiB (Ribose-5-phosphate isomerase); fbaA (Fructose-bisphosphate aldolase, class II); CT1085 (Identified by similarity to GP:4580322); CT1275 (Alcohol dehydrogenase, zinc-containing); tpiA (Triosephosphate isomerase); gapA (Glyceraldehyde 3-phosphate dehydrogenase); xfp (Xylulose-5-phosphate/fructose-6-phosphate phosphoketolase); ackA (Acetate kinase); pfk-1 (Phosphofructokinase); ppc (Phosphoenolpyruvate carboxylase); rpe (Ribulose-phosphate 3-epimerase); tkt (Transketolase); pgl (Oxidoreductase, Sol/DevB family); zwf (Glucose-6-phosphate 1-dehydrogenase); CT1874 (6-phosphogluconate dehydrogenase, decarboxylating, putative); CT1885 (Conserved hypothetical protein); aldA (Aldehyde dehydrogenase); eno-1 (Enolase); CT2007 (Glucokinase, putative); pgk (Phosphoglycerate kinase)
Pentose phosphate pathway, and Glycolysis: tal (Transaldolase); eno-2 (Enolase); pfk-2 (Phosphofructokinase); fbp (Fructose-1,6-bisphosphatase); gpm (Phosphoglycerate mutase); CT0804 (Transketolase, C-terminal subunit); CT0963 (Transketolase, N-terminal subunit); pgi (Glucose-6-phosphate isomerase); rpiB (Ribose-5-phosphate isomerase); fbaA (Fructose-bisphosphate aldolase, class II); tpiA (Triosephosphate isomerase); gapA (Glyceraldehyde 3-phosphate dehydrogenase); xfp (Xylulose-5-phosphate/fructose-6-phosphate phosphoketolase); pfk-1 (Phosphofructokinase); ppc (Phosphoenolpyruvate carboxylase); rpe (Ribulose-phosphate 3-epimerase); tkt (Transketolase); eno-1 (Enolase); CT2007 (Glucokinase, putative); pgk (Phosphoglycerate kinase)
Glycolytic process, and Carbon fixation: tal (Transaldolase); eno-2 (Enolase); pfk-2 (Phosphofructokinase); fbp (Fructose-1,6-bisphosphatase); gpm (Phosphoglycerate mutase); pgi (Glucose-6-phosphate isomerase); fbaA (Fructose-bisphosphate aldolase, class II); tpiA (Triosephosphate isomerase); gapA (Glyceraldehyde 3-phosphate dehydrogenase); pfk-1 (Phosphofructokinase); ppc (Phosphoenolpyruvate carboxylase); tkt (Transketolase); eno-1 (Enolase); pgk (Phosphoglycerate kinase)
Glycolytic process: eno-2 (Enolase); gpm (Phosphoglycerate mutase); fbaA (Fructose-bisphosphate aldolase, class II); tpiA (Triosephosphate isomerase); gapA (Glyceraldehyde 3-phosphate dehydrogenase); pgk (Phosphoglycerate kinase)
Pentose phosphate pathway: tal (Transaldolase); fbp (Fructose-1,6-bisphosphatase); pgi (Glucose-6-phosphate isomerase); pfk-1 (Phosphofructokinase); tkt (Transketolase)
Fatty acid degradation, and Lipid degradation: CT1085 (Identified by similarity to GP:4580322); CT1275 (Alcohol dehydrogenase, zinc-containing); ackA (Acetate kinase); CT1885 (Conserved hypothetical protein); aldA (Aldehyde dehydrogenase)
Cysteine and methionine metabolism, and Sulfur amino acid metabolic process: MetK (S-adenosylmethionine synthase, archaeal-type); cysD (O-acetylhomoserine (thiol)-lyase); met2 (Homoserine O-acetyltransferase); cysK (Cysteine synthase); CT0701 (Identified by match to protein family HMM PF01053); CT0702 (Hypothetical protein); CT0703 (Identified by similarity to EGAD:151218); CT0704 (Zinc protease, putative); sahH (Adenosylhomocysteinase); metK (S-adenosylmethionine synthetase); CT0723 (Hypothetical protein); CT0724 (Hypothetical protein); CT0725 (Hypothetical protein); CT1344 (Conserved hypothetical protein); metF (5,10-methylenetetrahydrofolate reductase); cysE (Serine acetyltransferase); metH (5-methyltetrahydrofolate--homocysteine methyltransferase); CT1921 (Cysteine synthase/cystathionine beta-synthase family protein); cysS (cysteinyl-tRNA synthetase)
Sulfur amino acid metabolic process, and One-carbon metabolism: cysD (O-acetylhomoserine (thiol)-lyase); met2 (Homoserine O-acetyltransferase); cysK (Cysteine synthase); CT0701 (Identified by match to protein family HMM PF01053); sahH (Adenosylhomocysteinase); metF (5,10-methylenetetrahydrofolate reductase); cysE (Serine acetyltransferase); metH (5-methyltetrahydrofolate--homocysteine methyltransferase); CT1921 (Cysteine synthase/cystathionine beta-synthase family protein); cysS (cysteinyl-tRNA synthetase)
Transsulfuration, and O-acetyltransferase activity: cysD (O-acetylhomoserine (thiol)-lyase); met2 (Homoserine O-acetyltransferase); CT0701 (Identified by match to protein family HMM PF01053); sahH (Adenosylhomocysteinase); CT1921 (Cysteine synthase/cystathionine beta-synthase family protein)
Methionine adenosyltransferase activity, and Calcineurin-like phosphoesterase: MetK (S-adenosylmethionine synthase, archaeal-type); metK (S-adenosylmethionine synthetase); CT0723 (Hypothetical protein); CT0724 (Hypothetical protein); CT0725 (Hypothetical protein)
Mixed, incl. Terpenoid backbone biosynthesis, and NAD biosynthetic process: nadD (Nicotinate-nucleotide adenyltransferase, putative); CT0124 (Membrane-associated zinc metalloprotease, putative); dxr (1-deoxy-D-xylulose 5-phosphate reductoisomerase); gcpE (gcpE protein); CT0187 (Conserved hypothetical protein); cdsA (Phosphatidate cytidylyltransferase); ribF (Riboflavin biosynthesis protein RibF); panD (Aspartate 1-decarboxylase); CT0256 (Isoprenyl synthetase); fni (Isopentenyl-diphosphate delta-isomerase, putative); uppS (Undecaprenyl diphosphate synthase); lytB (Penicillin tolerance protein LytB); pgsA (CDP-diacylglycerol--glycerol-3-phosphate 3-phosphatidyltransferase); pgpA (Identified by similarity to EGAD:91142); dxs (1-deoxyxylulose-5-phosphate synthase); modD (Molybdenum transport system protein modD); CT0536 (Glycosyl transferase); nadE (NH(3)-dependent NAD+ synthetase); nadB (L-aspartate oxidase); nadA (Quinolinate synthetase); ribD (Riboflavin biosynthesis protein RibD); ribE (Riboflavin synthase, alpha subunit); kdtB (Lipopolysaccharide core biosynthesis protein KdtB); CT1205 (Conserved hypothetical protein); CT1206 (Polyprenyl synthetase); ispD (4-diphosphocytidyl-2C-methyl-D-erythritol synthase); pssA (CDP-diacylglycerol--serine O-phosphatidyltransferase); panB (3-methyl-2-oxobutanoate hydroxymethyltransferase); coaX (Conserved hypothetical protein); CT1494 (Identified by match to protein family HMM PF00795); ispE (4-diphosphocytidyl-2C-methyl-D-erythritol kinase); ribBA (3,4-dihydroxy-2-butanone 4-phosphate synthase/GTP cyclohydrolase II); CT1592.1 (Conserved hypothetical protein); CT1594 (Hypothetical protein); ispF (2C-methyl-D-erythritol 2,4-cyclodiphosphate synthase); psd (Conserved hypothetical protein); sppA (Protease IV); rsmI (Tetrapyrrole methylase family protein); panC (Pantoate--beta-alanine ligase); CT1648 (Hypothetical protein); CT1663 (CDP-diacylglycerol--glycerol-3-phosphate 3-phosphatidyltransferase, pu); CT1677 (Hydrolase, isochorismatase family); folP (Dihydropteroate pyrophosphorylase); nadC (Nicotinate-nucleotide pyrophosphorylase); folB (Dihydroneopterin aldolase); folK (2-amino-4-hydroxy-6- hydroxymethyldihydropteridine-pyrophosphokinase); CT2029 (Competence/damage-inducible protein CinA); ribH (6,7-dimethyl-8-ribityllumazine synthase)
Mixed, incl. NAD biosynthetic process, and Cellular modified amino acid biosynthetic process: nadD (Nicotinate-nucleotide adenyltransferase, putative); CT0187 (Conserved hypothetical protein); ribF (Riboflavin biosynthesis protein RibF); panD (Aspartate 1-decarboxylase); modD (Molybdenum transport system protein modD); CT0536 (Glycosyl transferase); nadE (NH(3)-dependent NAD+ synthetase); nadB (L-aspartate oxidase); nadA (Quinolinate synthetase); ribD (Riboflavin biosynthesis protein RibD); ribE (Riboflavin synthase, alpha subunit); kdtB (Lipopolysaccharide core biosynthesis protein KdtB); panB (3-methyl-2-oxobutanoate hydroxymethyltransferase); coaX (Conserved hypothetical protein); CT1494 (Identified by match to protein family HMM PF00795); ribBA (3,4-dihydroxy-2-butanone 4-phosphate synthase/GTP cyclohydrolase II); CT1592.1 (Conserved hypothetical protein); CT1594 (Hypothetical protein); sppA (Protease IV); rsmI (Tetrapyrrole methylase family protein); panC (Pantoate--beta-alanine ligase); CT1648 (Hypothetical protein); CT1677 (Hydrolase, isochorismatase family); folP (Dihydropteroate pyrophosphorylase); nadC (Nicotinate-nucleotide pyrophosphorylase); folB (Dihydroneopterin aldolase); folK (2-amino-4-hydroxy-6- hydroxymethyldihydropteridine-pyrophosphokinase); CT2029 (Competence/damage-inducible protein CinA); ribH (6,7-dimethyl-8-ribityllumazine synthase)
Mixed, incl. NAD biosynthetic process, and Riboflavin metabolism: nadD (Nicotinate-nucleotide adenyltransferase, putative); CT0187 (Conserved hypothetical protein); ribF (Riboflavin biosynthesis protein RibF); modD (Molybdenum transport system protein modD); CT0536 (Glycosyl transferase); nadE (NH(3)-dependent NAD+ synthetase); nadB (L-aspartate oxidase); nadA (Quinolinate synthetase); ribD (Riboflavin biosynthesis protein RibD); ribE (Riboflavin synthase, alpha subunit); CT1494 (Identified by match to protein family HMM PF00795); ribBA (3,4-dihydroxy-2-butanone 4-phosphate synthase/GTP cyclohydrolase II); CT1592.1 (Conserved hypothetical protein); CT1594 (Hypothetical protein); CT1677 (Hydrolase, isochorismatase family); folP (Dihydropteroate pyrophosphorylase); nadC (Nicotinate-nucleotide pyrophosphorylase); folB (Dihydroneopterin aldolase); folK (2-amino-4-hydroxy-6- hydroxymethyldihydropteridine-pyrophosphokinase); CT2029 (Competence/damage-inducible protein CinA); ribH (6,7-dimethyl-8-ribityllumazine synthase)
Riboflavin metabolism, and Folic acid metabolic process: CT0187 (Conserved hypothetical protein); ribF (Riboflavin biosynthesis protein RibF); CT0536 (Glycosyl transferase); ribD (Riboflavin biosynthesis protein RibD); ribE (Riboflavin synthase, alpha subunit); ribBA (3,4-dihydroxy-2-butanone 4-phosphate synthase/GTP cyclohydrolase II); CT1592.1 (Conserved hypothetical protein); CT1594 (Hypothetical protein); folP (Dihydropteroate pyrophosphorylase); folB (Dihydroneopterin aldolase); folK (2-amino-4-hydroxy-6- hydroxymethyldihydropteridine-pyrophosphokinase); ribH (6,7-dimethyl-8-ribityllumazine synthase)
Riboflavin metabolism: ribF (Riboflavin biosynthesis protein RibF); CT0536 (Glycosyl transferase); ribD (Riboflavin biosynthesis protein RibD); ribE (Riboflavin synthase, alpha subunit); ribBA (3,4-dihydroxy-2-butanone 4-phosphate synthase/GTP cyclohydrolase II); ribH (6,7-dimethyl-8-ribityllumazine synthase)
Nicotinate and nicotinamide metabolism, and Carbon-nitrogen hydrolase: nadD (Nicotinate-nucleotide adenyltransferase, putative); nadE (NH(3)-dependent NAD+ synthetase); CT1494 (Identified by match to protein family HMM PF00795); CT1677 (Hydrolase, isochorismatase family); CT2029 (Competence/damage-inducible protein CinA)
Pantothenate biosynthesis, and Coenzyme A biosynthesis: panD (Aspartate 1-decarboxylase); kdtB (Lipopolysaccharide core biosynthesis protein KdtB); panB (3-methyl-2-oxobutanoate hydroxymethyltransferase); coaX (Conserved hypothetical protein); panC (Pantoate--beta-alanine ligase)
Terpenoid backbone biosynthesis, and Glycerophospholipid metabolism: CT0124 (Membrane-associated zinc metalloprotease, putative); dxr (1-deoxy-D-xylulose 5-phosphate reductoisomerase); gcpE (gcpE protein); cdsA (Phosphatidate cytidylyltransferase); CT0256 (Isoprenyl synthetase); fni (Isopentenyl-diphosphate delta-isomerase, putative); uppS (Undecaprenyl diphosphate synthase); lytB (Penicillin tolerance protein LytB); pgsA (CDP-diacylglycerol--glycerol-3-phosphate 3-phosphatidyltransferase); pgpA (Identified by similarity to EGAD:91142); dxs (1-deoxyxylulose-5-phosphate synthase); CT1205 (Conserved hypothetical protein); CT1206 (Polyprenyl synthetase); ispD (4-diphosphocytidyl-2C-methyl-D-erythritol synthase); pssA (CDP-diacylglycerol--serine O-phosphatidyltransferase); ispE (4-diphosphocytidyl-2C-methyl-D-erythritol kinase); ispF (2C-methyl-D-erythritol 2,4-cyclodiphosphate synthase); psd (Conserved hypothetical protein); CT1663 (CDP-diacylglycerol--glycerol-3-phosphate 3-phosphatidyltransferase, pu)
Isoprene biosynthesis: dxr (1-deoxy-D-xylulose 5-phosphate reductoisomerase); gcpE (gcpE protein); lytB (Penicillin tolerance protein LytB); dxs (1-deoxyxylulose-5-phosphate synthase); ispD (4-diphosphocytidyl-2C-methyl-D-erythritol synthase); ispE (4-diphosphocytidyl-2C-methyl-D-erythritol kinase); ispF (2C-methyl-D-erythritol 2,4-cyclodiphosphate synthase)
CDP-alcohol phosphatidyltransferase, and Zymogen: pgsA (CDP-diacylglycerol--glycerol-3-phosphate 3-phosphatidyltransferase); pgpA (Identified by similarity to EGAD:91142); pssA (CDP-diacylglycerol--serine O-phosphatidyltransferase); psd (Conserved hypothetical protein); CT1663 (CDP-diacylglycerol--glycerol-3-phosphate 3-phosphatidyltransferase, pu)
Mixed, incl. Biotin metabolism, and Lipid biosynthesis: fadD (long-chain-fatty-acid--CoA ligase); bioA (Adenosylmethionine--8-amino-7-oxononanoate aminotransferase); bioD (Dethiobiotin synthase); bioC (Biotin synthesis protein, putative); CT0050 (Conserved hypothetical protein); bioF-2 (8-amino-7-oxononanoate synthase); bioB (Biotin synthetase); birA (birA bifunctional protein); CT0086 (Hypothetical protein); gpsA (Glycerol-3-phosphate dehydrogenase, NAD-dependent); plsY (Membrane protein, putative); fabI (Enoyl-(acyl-carrier-protein) reductase); CT0892 (Conserved hypothetical protein); CT0927 (propionyl-CoA carboxylase-related protein); CT0983 (Conserved hypothetical protein); CT1156 (long-chain-fatty-acid--CoA ligase, putative); coaE (Kinase, putative); CT1210 (Hypothetical protein); acpS (Holo-(acyl-carrier-protein) synthase); CT1949 (NAD-dependent epimerase/dehydratase/3-beta hydroxysteroid dehydrogenas); CT1950 (Hypothetical protein); bioF-1 (8-amino-7-oxononanoate synthase); CT1952 (Hypothetical protein); plsC (1-acyl-sn-glycerol-3-phosphate acyltransferase); CT2108.1 (Lipoprotein, putative); CT2110 (Hypothetical protein); plsX (Fatty acid/phospholipid synthesis protein PlsX); fabH (3-oxoacyl-(acyl-carrier-protein) synthase III); fabD (Malonyl CoA-acyl carrier protein transacylase); fabG (3-oxoacyl-(acyl-carrier-protein) reductase); acpP (Acyl carrier protein); fabF (3-oxoacyl-(acyl-carrier-protein) synthase II); CT2120 (Hypothetical protein); CT2121 (Methyltransferse, putative); CT2195 (Hypothetical protein); CT2196 (Identified by similarity to EGAD:5508); CT2197 (Hypothetical protein)
Mixed, incl. Lipid biosynthesis, and Pantothenate and CoA biosynthesis: CT0086 (Hypothetical protein); gpsA (Glycerol-3-phosphate dehydrogenase, NAD-dependent); plsY (Membrane protein, putative); fabI (Enoyl-(acyl-carrier-protein) reductase); CT0892 (Conserved hypothetical protein); coaE (Kinase, putative); CT1210 (Hypothetical protein); acpS (Holo-(acyl-carrier-protein) synthase); plsC (1-acyl-sn-glycerol-3-phosphate acyltransferase); CT2108.1 (Lipoprotein, putative); CT2110 (Hypothetical protein); plsX (Fatty acid/phospholipid synthesis protein PlsX); fabH (3-oxoacyl-(acyl-carrier-protein) synthase III); fabD (Malonyl CoA-acyl carrier protein transacylase); fabG (3-oxoacyl-(acyl-carrier-protein) reductase); acpP (Acyl carrier protein); fabF (3-oxoacyl-(acyl-carrier-protein) synthase II); CT2120 (Hypothetical protein); CT2121 (Methyltransferse, putative); CT2195 (Hypothetical protein); CT2196 (Identified by similarity to EGAD:5508); CT2197 (Hypothetical protein)
Lipid biosynthesis, and Phosphate acyltransferases: CT0086 (Hypothetical protein); gpsA (Glycerol-3-phosphate dehydrogenase, NAD-dependent); plsY (Membrane protein, putative); fabI (Enoyl-(acyl-carrier-protein) reductase); CT0892 (Conserved hypothetical protein); plsC (1-acyl-sn-glycerol-3-phosphate acyltransferase); plsX (Fatty acid/phospholipid synthesis protein PlsX); fabH (3-oxoacyl-(acyl-carrier-protein) synthase III); fabD (Malonyl CoA-acyl carrier protein transacylase); fabG (3-oxoacyl-(acyl-carrier-protein) reductase); acpP (Acyl carrier protein); fabF (3-oxoacyl-(acyl-carrier-protein) synthase II)
Fatty acid synthase activity: fabI (Enoyl-(acyl-carrier-protein) reductase); fabH (3-oxoacyl-(acyl-carrier-protein) synthase III); fabD (Malonyl CoA-acyl carrier protein transacylase); fabG (3-oxoacyl-(acyl-carrier-protein) reductase); fabF (3-oxoacyl-(acyl-carrier-protein) synthase II)
Mixed, incl. Protein phosphopantetheinylation, and Coenzyme A biosynthesis: coaE (Kinase, putative); CT1210 (Hypothetical protein); acpS (Holo-(acyl-carrier-protein) synthase); CT2195 (Hypothetical protein); CT2196 (Identified by similarity to EGAD:5508); CT2197 (Hypothetical protein)
Biotin metabolism, and Fatty acid ligase activity: fadD (long-chain-fatty-acid--CoA ligase); bioA (Adenosylmethionine--8-amino-7-oxononanoate aminotransferase); bioD (Dethiobiotin synthase); bioC (Biotin synthesis protein, putative); CT0050 (Conserved hypothetical protein); bioF-2 (8-amino-7-oxononanoate synthase); bioB (Biotin synthetase); birA (birA bifunctional protein); CT0927 (propionyl-CoA carboxylase-related protein); CT0983 (Conserved hypothetical protein); CT1156 (long-chain-fatty-acid--CoA ligase, putative); CT1949 (NAD-dependent epimerase/dehydratase/3-beta hydroxysteroid dehydrogenas); CT1950 (Hypothetical protein); bioF-1 (8-amino-7-oxononanoate synthase); CT1952 (Hypothetical protein)
Biotin biosynthesis, and 8-amino-7-oxononanoate synthase activity: bioA (Adenosylmethionine--8-amino-7-oxononanoate aminotransferase); bioD (Dethiobiotin synthase); bioC (Biotin synthesis protein, putative); CT0050 (Conserved hypothetical protein); bioF-2 (8-amino-7-oxononanoate synthase); bioB (Biotin synthetase)
Mixed, incl. 8-amino-7-oxononanoate synthase activity, and GNAT domain: CT0983 (Conserved hypothetical protein); CT1949 (NAD-dependent epimerase/dehydratase/3-beta hydroxysteroid dehydrogenas); CT1950 (Hypothetical protein); bioF-1 (8-amino-7-oxononanoate synthase); CT1952 (Hypothetical protein)
Mixed, incl. tRNA threonylcarbamoyladenosine modification, and tRNA processing: gcp (O-sialoglycoprotein endopeptidase); CT0135 (Hypothetical protein); CT0137 (Conserved hypothetical protein); CT0138 (Identified by match to protein family HMM PF02367); CT0139 (Protease, putative); tadA (Cytosine deaminase, putative); tilS (tRNA(Ile)-lysidine synthetase); CT1711 (Hypothetical protein); CT1714 (Membrane protein); CT1715 (SUA5/yciO/yrdC family protein); CT2236 (Muramoyltetrapeptide carboxypeptidase, putative)
Ribosome: rpmH (Ribosomal protein L34); rplK (Ribosomal protein L11); rplA (Ribosomal protein L1); rplJ (Ribosomal protein L10); rplL (Ribosomal protein L7/L12); rpsO (Ribosomal protein S15); rpsT (Ribosomal protein S20); rpsA (Ribosomal protein S1); rpsP (Ribosomal protein S16); ctc (General stress protein Ctc); rpmG (Ribosomal protein L33); rplU (Ribosomal protein L21); rpmA (Ribosomal protein L27); rpmE (Ribosomal protein L31); rpmB (Ribosomal protein L28); tsf (Translation elongation factor TS); rpsB (Ribosomal protein S2); rpsI (Ribosomal protein S9); rplM (Ribosomal protein L13); rpsU (Ribosomal protein S21); rpmF (Ribosomal protein L32); infC (Translation initiation factor IF-3); rpmI (Ribosomal protein L35); rplT (Ribosomal protein L20); rplI (Ribosomal protein L9); rpsR (Ribosomal protein S18); rpsF (Ribosomal protein S6); rplQ (Ribosomal protein L17); rpoA (DNA-directed RNA polymerase, alpha subunit); rpsD (Ribosomal protein S4); rpsK (Ribosomal protein S11); rpsM (Ribosomal protein S13); rpmJ (Ribosomal protein L36); infA (Translation initiation factor IF-1); rplO (Ribosomal protein L15); rpmD (Ribosomal protein L30); rpsE (Ribosomal protein S5); rplR (Ribosomal protein L18); rplF (Ribosomal protein L6); rpsH (Ribosomal protein S8); rpsN (Ribosomal protein S14); rplE (Ribosomal protein L5); rplX (Ribosomal protein L24); rplN (Ribosomal protein L14); rpsQ (Ribosomal protein S17); rpmC (Ribosomal protein L29); rplP (Ribosomal protein L16); rpsC (Ribosomal protein S3); rplV (Ribosomal protein L22); rpsS (Ribosomal protein S19); rplB (Ribosomal protein L2); rplW (Ribosomal protein L23); rplD (Ribosomal protein L4); rplC (Ribosomal protein L3); rpsJ (Ribosomal protein S10); tuf (Translation elongation factor TU); rpsG (Ribosomal protein S7); rpsL (Ribosomal protein S12)
tRNA threonylcarbamoyladenosine modification: gcp (O-sialoglycoprotein endopeptidase); CT0135 (Hypothetical protein); CT0137 (Conserved hypothetical protein); CT0138 (Identified by match to protein family HMM PF02367); CT0139 (Protease, putative)
Ribosome: rplK (Ribosomal protein L11); rplA (Ribosomal protein L1); rplJ (Ribosomal protein L10); rplL (Ribosomal protein L7/L12); rpsO (Ribosomal protein S15); rpsA (Ribosomal protein S1); rpsP (Ribosomal protein S16); rpmG (Ribosomal protein L33); rplU (Ribosomal protein L21); rpmA (Ribosomal protein L27); rpmB (Ribosomal protein L28); tsf (Translation elongation factor TS); rpsB (Ribosomal protein S2); rpsI (Ribosomal protein S9); rplM (Ribosomal protein L13); rpmF (Ribosomal protein L32); infC (Translation initiation factor IF-3); rpmI (Ribosomal protein L35); rplT (Ribosomal protein L20); rplI (Ribosomal protein L9); rpsR (Ribosomal protein S18); rpsF (Ribosomal protein S6); rplQ (Ribosomal protein L17); rpoA (DNA-directed RNA polymerase, alpha subunit); rpsD (Ribosomal protein S4); rpsK (Ribosomal protein S11); rpsM (Ribosomal protein S13); rpmJ (Ribosomal protein L36); infA (Translation initiation factor IF-1); rplO (Ribosomal protein L15); rpmD (Ribosomal protein L30); rpsE (Ribosomal protein S5); rplR (Ribosomal protein L18); rplF (Ribosomal protein L6); rpsH (Ribosomal protein S8); rpsN (Ribosomal protein S14); rplE (Ribosomal protein L5); rplX (Ribosomal protein L24); rplN (Ribosomal protein L14); rpsQ (Ribosomal protein S17); rpmC (Ribosomal protein L29); rplP (Ribosomal protein L16); rpsC (Ribosomal protein S3); rplV (Ribosomal protein L22); rpsS (Ribosomal protein S19); rplB (Ribosomal protein L2); rplW (Ribosomal protein L23); rplD (Ribosomal protein L4); rplC (Ribosomal protein L3); rpsJ (Ribosomal protein S10); tuf (Translation elongation factor TU); rpsG (Ribosomal protein S7); rpsL (Ribosomal protein S12)
Mixed, incl. Regulation of cell shape, and Cell cycle: ftsZ (Cell division protein FtsZ); ftsA (Cell division protein FtsA); CT0032 (ftsQ protein, putative); murC (UDP-N-acetylmuramate--alanine ligase); murG (UDPdiphospho-muramoylpentapeptide beta-N-acetylglucosaminyltransferase); ftsW (Cell division protein, FtsW/RodA/SpoVE family); murD (UDP-N-acetylmuramoylalanine--D-glutamate ligase); mraY (phospho-N-acetylmuramoyl-pentapeptide- transferase); murF (UDP-N-acetylmuramoylalanyl-D-glutamyl-2, 6-diaminopimelate--D-alanyl-D); murE (UDP-N-acetylmuramoylalanyl-D-glutamate--2, 6-diaminopimelate ligase); ftsI (Penicillin-binding protein 3); CT0041 (Hypothetical protein); rsmH (Conserved hypothetical protein); mraZ (Conserved hypothetical protein); CT0044 (Hypothetical protein); CT0045 (Hypothetical protein); amiB (N-acetylmuramoyl-L-alanine amidase); CT0146 (Hypothetical protein); ponA (Penicillin-binding protein 1); murI (Glutamate racemase); rodA (Rod shape-determining protein RodA); CT0315 (Cell division protein, putative); mreB-1 (Rod shape-determining protein MreB); murA (UDP-N-acetylglucosamine 1-carboxyvinyltransferase); CT0557 (Hypothetical protein); CT0558 (Zinc metalloendopeptidase); CT0559 (Hypothetical protein); mrdA (Penicillin-binding protein 2); CT0568 (Rod shape-determining protein MreC, putative); ftsE (Cell division ATP-binding protein FtsE); CT0979 (Membrane-bound lytic murein transglycosylase, putative); lgt (Prolipoprotein diacylglyceryl transferase); CT1145 (Identified by match to protein family HMM PF00877); CT1146 (Conserved hypothetical protein); murB (UDP-N-acetylenolpyruvoylglucosamine reductase, putative); dacA (D-alanyl-D-alanine carboxypeptidase); ddlA (D-alanine--D-alanine ligase A); CT1352 (Hypothetical protein); CT1353 (Identified by match to protein family HMM PF00691); CT1354 (Hypothetical protein); mreB-2 (Rod shape-determining protein MreB); CT1478 (Hypothetical protein); mpl (UDP-N-acetylmuramate:L-alanyl-gamma-D-glutamyl- meso-diaminopimelate l); CT1496 (Hypothetical protein); ftsK (FtsK/SpoIIIE family protein); lspA (Signal peptidase II); alr (Alanine racemase); CT1979 (Conserved hypothetical protein); CT1980 (Hypothetical protein); CT1980.1 (Peptidase, M23/M37 family); CT1982 (Peptidase, M23/M37 family); mtgA (Monofunctional biosynthetic peptidoglycan transglycosylase); CT2076 (Hypothetical protein); rlpA-1 (Rare lipoprotein A); CT2083 (Conserved hypothetical protein); ctpA-2 (Carboxyl-terminal protease); surA (Peptidyl-prolyl cis-trans isomerase SurA)
